Coenzyme A biosynthesis in Wohlfahrtiimonas chitiniclastica SH04

Class: Cofactor biosynthesis. Proteins placed by automatic annotation (unreviewed entries).

Sub-pathway: CoA from (R)-pantothenate
Step 1 of 5: pantothenate kinase (EC 2.7.1.33). Genes: coaX (F387_00543, L8XWL2)
  (R)-pantothenate + ATP = (R)-4'-phosphopantothenate + ADP + H(+) [RHEA:16373]
Step 3 of 5: phosphopantothenoylcysteine decarboxylase (EC 4.1.1.36); phosphopantothenate--cysteine ligase (CTP) (EC 6.3.2.5). Genes: coaBC (F387_01482, L8XUG4)
  N-[(R)-4-phosphopantothenoyl]-L-cysteine + H(+) = (R)-4'-phosphopantetheine + CO2 [RHEA:16793]
  (R)-4'-phosphopantothenate + L-cysteine + CTP = N-[(R)-4-phosphopantothenoyl]-L-cysteine + CMP + diphosphate + H(+) [RHEA:19397]
Step 4 of 5: pantetheine-phosphate adenylyltransferase (EC 2.7.7.3). Genes: coaD (F387_01355, L8XYN1)
  (R)-4'-phosphopantetheine + ATP + H(+) = 3'-dephospho-CoA + diphosphate [RHEA:19801]
Step 5 of 5: dephospho-CoA kinase (EC 2.7.1.24). Genes: coaE (F387_00373, L8XZ83)
  3'-dephospho-CoA + ATP = ADP + CoA + H(+) [RHEA:18245]
